Organism: Algoriphagus locisalis. Proteins placed by automatic annotation (unreviewed entries).

Sub-pathway: glutaryl-CoA from L-lysine
Step 6 of 6: dihydrolipoyllysine-residue succinyltransferase (EC 2.3.1.61). Genes: SAMN04489724_3586 (A0A1I7CYR2)
  N(6)-[(R)-dihydrolipoyl]-L-lysyl-[protein] + succinyl-CoA = N(6)-[(R)-S(8)-succinyldihydrolipoyl]-L-lysyl-[protein] + CoA [RHEA:15213]

Pathway: L-lysine degradation via saccharopine pathway (amino-acid degradation) in Algoriphagus locisalis.
